Organism: Pigmentibacter JX0631, genome GCF_029873255.1 (Bdellovibrionota); 2 of 2 orthologous groups of one pathway present.

- AdhE, Succinate-semialdehyde dehydrogenase (COG1012; EC 1.2.1.16): QEJ31_RS00645 (WP_280591819.1, 492 aa), QEJ31_RS06035 (WP_280592888.1, 536 aa), QEJ31_RS08795 (WP_280589419.1, 506 aa), QEJ31_RS09360 (WP_280589574.1, 515 aa), QEJ31_RS13395 (WP_280590855.1, 467 aa), QEJ31_RS13540 (WP_280590909.1, 505 aa)
- PutA, Proline dehydrogenase (COG0506; EC 1.5.5.2): QEJ31_RS11975 (WP_280590425.1, 282 aa)

Pathway or system: Proline degradation.
